Menaquinone biosynthesis in Acinetobacter kookii

Class: Quinol/quinone metabolism. Proteins placed by automatic annotation (unreviewed entries).

Sub-pathway: menaquinol from 1,4-dihydroxy-2-naphthoate
Step 2 of 2: demethylmenaquinone methyltransferase (EC 2.1.1.163); 2-methoxy-6-polyprenyl-1,4-benzoquinol methylase (EC 2.1.1.201). Genes: ubiE (SAMN05421732_102209, A0A1G6HTP9)
  a 2-demethylmenaquinol + S-adenosyl-L-methionine = a menaquinol + S-adenosyl-L-homocysteine + H(+) [RHEA:42640]
  a 2-methoxy-6-(all-trans-polyprenyl)benzene-1,4-diol + S-adenosyl-L-methionine = a 5-methoxy-2-methyl-3-(all-trans-polyprenyl)benzene-1,4-diol + S-adenosyl-L-homocysteine + H(+) [RHEA:28286]
